Glutathione biosynthesis in Pseudomonas prosekii

Class: Sulfur metabolism. Proteins placed by automatic annotation (unreviewed entries).

Sub-pathway: glutathione from L-cysteine and L-glutamate
Step 1 of 2: glutamate--cysteine ligase (EC 6.3.2.2). Genes: gshA (CS078_26555, A0A3L8CZT3)
  L-cysteine + L-glutamate + ATP = gamma-L-glutamyl-L-cysteine + ADP + phosphate + H(+) [RHEA:13285]
Step 2 of 2: glutathione synthase (EC 6.3.2.3). Genes: gshB (CS078_02790, A0A2U2D7G3)
  gamma-L-glutamyl-L-cysteine + glycine + ATP = glutathione + ADP + phosphate + H(+) [RHEA:13557]
